Organism: Psychromicrobium lacuslunae. Proteins placed by automatic annotation (unreviewed entries).

Sub-pathway: UDP-alpha-D-glucuronate from UDP-alpha-D-glucose
Step 1 of 1: UDP-glucose 6-dehydrogenase (EC 1.1.1.22). Genes: UM93_03640 (A0A0D4BXG7)
  UDP-alpha-D-glucose + 2 NAD(+) + H2O = UDP-alpha-D-glucuronate + 2 NADH + 3 H(+) [RHEA:23596]

Pathway: UDP-alpha-D-glucuronate biosynthesis (nucleotide-sugar biosynthesis) in Psychromicrobium lacuslunae.
